Abscisate biosynthesis in Chenopodium quinoa

Class: Plant hormone biosynthesis. Proteins placed by automatic annotation (unreviewed entries).

Member: zeaxanthin epoxidase (EC 1.14.15.21). Genes: AUR62003884 (A0A803KXX5)
  all-trans-zeaxanthin + 4 reduced [2Fe-2S]-[ferredoxin] + 2 O2 + 4 H(+) = all-trans-violaxanthin + 4 oxidized [2Fe-2S]-[ferredoxin] + 2 H2O [RHEA:32443]
Other members. Genes: AUR62001926 (A0A803KSB8)
